Selenocysteinyl-tRNA(Sec) biosynthesis in Mesoplasma syrphidae

Class: Aminoacyl-tRNA biosynthesis. Proteins placed by automatic annotation (unreviewed entries).

Sub-pathway: L-seryl-tRNA(Sec) from L-serine and tRNA(Sec)
Step 1 of 1: serine--tRNA ligase (EC 6.1.1.11). Genes: serS (CXP39_00135, A0A2K9C167)
  tRNA(Sec) + L-serine + ATP = L-seryl-tRNA(Sec) + AMP + diphosphate + H(+) [RHEA:42580]
  tRNA(Ser) + L-serine + ATP = L-seryl-tRNA(Ser) + AMP + diphosphate + H(+) [RHEA:12292]
